# Cldn14
Organism: Mus musculus (translated from human by orthology)
Evidence: text mining, prediction, high-throughput screens or automatic expansion of pathway diagrams; not curated as such by hand
Identifier: Q9Z0S3
Protein name: Claudin-14

Text-mined or predicted regulation:
1. Transcription factors without a cited paper, each regulates transcription of Cldn14: Cbx2, Esr2, Hhex, Twist1 [ReMap, DoRothEA confidence D]; Cebpa, Ctcf, E2f1, Egr1, Esr1, Ets1, Foxa1, Foxp1, Mitf, Stat1, Tfap2c [PAZAR, DoRothEA confidence D]; Ebf1 [ENCODE-proximal]; Gata2 [ENCODE-proximal, HOCOMOCO, PAZAR, DoRothEA confidence C]; Gata3 [JASPAR, PAZAR, DoRothEA confidence C]; Hnf4a [ENCODE-proximal, PAZAR, DoRothEA confidence D]; Six2 [HOCOMOCO, JASPAR, ReMap, DoRothEA confidence C]